One subsystem of Psteckii (Penicillium-GEMs), a genome-scale metabolic model of Penicillium steckii: 3 reactions and 3 genes.
The model file names no subsystems; reactions are grouped by the subsystem or pathway that their identifiers have in BiGG, VMH, KEGG or MetaCyc, so a group may be only a fragment of its pathway.

1. no name ENZRXN-13954
   N-acetyl-D-glucosamine 6-phosphate + H2O → D-glucosamine 6-phosphate + acetate  (CCO-CYTOSOL)
   Genes: PENSP13T00000004137

2. no name GLUCOSAMINE-6-P-DEAMIN-ENZRXN
   alpha-D-glucosamine 6-phosphate + H2O ⇌ beta-D-fructofuranose 6-phosphate + ammonium  (CCO-CYTOSOL)
   Genes: PENSP13T00000000817

3. no name ENZRXN-23260
   N-acetylneuraminate → pyruvate + N-acetyl-D-mannosamine  (CCO-CYTOSOL)
   Genes: PENSP13T00000001104

Subsystem: superpathway of N-acetylglucosamine, N-acetylmannosamine and N-acetylneuraminate degradation